KBase model GCF_000517625.1: Propanoate metabolism
Organism: Halostagnicola larsenii XH-48
5 reactions and 6 genes.
The model file names no subsystems; reactions are grouped by the subsystem or pathway that their identifiers have in BiGG, VMH, KEGG or MetaCyc, so a group may be only a fragment of its pathway.

- NAD + CoA + 3-Oxo-2-methylpropanoate <=> NADH + CO2 + Propionyl-CoA in the cytosol. 2-Methyl-3-oxopropanoate:NAD+ oxidoreductase (CoA-propanoylating) (EC 1.2.1.27), encoded by HALLA_RS17055.
- ATP + CoA + Propionate <=> ADP + Phosphate + Propionyl-CoA in the cytosol. Propanoate:CoA ligase (ADP-forming) (EC 6.2.1.13), encoded by acs [HALLA_RS04260] and acs [HALLA_RS04270] and HALLA_RS18260 and HALLA_RS02645 and HALLA_RS17470.
- Glycerone-phosphate => Phosphate + 2-Oxopropanal in the cytosol. glycerone-phosphate phosphate-lyase (methylglyoxal-forming) (EC 4.2.3.3), encoded by HALLA_RS09125.
- PPi + Propionyladenylate => ATP + Propionate in the cytosol. ATP:propanoate adenylyltransferase (EC 6.2.1.1, 6.2.1.17), encoded by acs [HALLA_RS04260] and acs [HALLA_RS04270] and HALLA_RS18260 and HALLA_RS02645 and HALLA_RS17470.
- CoA + Propionyladenylate => AMP + H+ + Propionyl-CoA in the cytosol. Propionyladenylate:CoA propionyltransferase (EC 6.2.1.1, 6.2.1.17), encoded by acs [HALLA_RS04260] and acs [HALLA_RS04270] and HALLA_RS18260 and HALLA_RS02645 and HALLA_RS17470.